Organism: Boseaceae bacterium BT-24-1, genome GCA_025846845.1 (Alphaproteobacteria); 5 of 10 orthologous groups of one pathway present.

- AcoB, Pyruvate/2-oxoglutarate/acetoin dehydrogenase complex, dehydrogenase (E1) component, beta subunit (COG0022; EC 1.2.4.1): OIU35_02155 (MCV9935156.1, 467 aa), OIU35_08505 (MCV9936404.1, 338 aa)
  N(6)-[(R)-lipoyl]-L-lysyl-[protein] + pyruvate + H(+) = N(6)-[(R)-S(8)-acetyldihydrolipoyl]-L-lysyl-[protein] + CO2
- AceF, Pyruvate/2-oxoglutarate dehydrogenase complex, dihydrolipoamide acyltransferase (E2) component (COG0508; EC 2.3.1.12): OIU35_02150 (MCV9935155.1, 455 aa), OIU35_08510 (MCV9936405.1, 438 aa), OIU35_09855 (MCV9936668.1, 428 aa)
  N(6)-[(R)-dihydrolipoyl]-L-lysyl-[protein] + acetyl-CoA = N(6)-[(R)-S(8)-acetyldihydrolipoyl]-L-lysyl-[protein] + CoA
- PorG, Pyruvate:ferredoxin oxidoreductase or related 2-oxoacid:ferredoxin oxidoreductase, gamma subunit (COG1014; EC 1.2.7.1): OIU35_09235 (MCV9936548.1, 1183 aa), OIU35_10350 (MCV9936764.1, 1149 aa), OIU35_30270 (MCV9940658.1, 515 aa)
  2 oxidized [2Fe-2S]-[ferredoxin] + pyruvate + CoA = 2 reduced [2Fe-2S]-[ferredoxin] + acetyl-CoA + CO2 + H(+)
- AcoA, TPP-dependent pyruvate or acetoin dehydrogenase subunit alpha (COG1071; EC 1.2.4.1): OIU35_02160 (MCV9935157.1, 365 aa), OIU35_08500 (MCV9936403.1, 410 aa)
  N(6)-[(R)-lipoyl]-L-lysyl-[protein] + pyruvate + H(+) = N(6)-[(R)-S(8)-acetyldihydrolipoyl]-L-lysyl-[protein] + CO2
- AceE, Pyruvate dehydrogenase complex, dehydrogenase (E1) component (COG2609; EC 1.2.4.1): OIU35_10705 (MCV9936833.1, 797 aa)
  N(6)-[(R)-lipoyl]-L-lysyl-[protein] + pyruvate + H(+) = N(6)-[(R)-S(8)-acetyldihydrolipoyl]-L-lysyl-[protein] + CO2
Not found in this genome: PorA (COG0674), PorB (COG1013), PorD (COG1144), PflD (COG1882), PDC1 (COG3961)

Pathway or system: Pyruvate oxidation.
